# Protein homeostasis > protein quality control > Hsp60 chaperone system > chaperone (Hsp60)

Organism: Asparagus officinalis
Source: MapMan bin assignment (PLAZA 5.0)

Genes assigned to this bin (8):
evm.TU.AsparagusV1_01.780.V1.1, evm.TU.AsparagusV1_Unassigned.140.V1.1, evm.TU.AsparagusV1_07.1941.V1.1, evm.TU.AsparagusV1_01.696.V1.1, evm.TU.AsparagusV1_07.1882.V1.1, evm.TU.AsparagusV1_01.581.V1.1, evm.TU.AsparagusV1_08.2563.V1.1, evm.TU.AsparagusV1_08.465.V1.1

Identifier: 19.1.7.1
Parent bin: Protein homeostasis > protein quality control > Hsp60 chaperone system
